Organism: Zalophus californianus. Proteins placed by automatic annotation (unreviewed entries).

Member: NAD(P)H oxidase (H2O2-forming) (EC 1.6.3.1). Genes: DUOX2 (A0A6J2B2T5), DUOX1 (A0A6P9F9Q8)
  NADPH + O2 + H(+) = H2O2 + NADP(+) [RHEA:11260]
  NADH + O2 + H(+) = H2O2 + NAD(+) [RHEA:11264]
Member: iodide peroxidase (EC 1.11.1.8). Genes: TPO (A0A6J2FF69)
  [thyroglobulin]-3-iodo-L-tyrosine + iodide + H2O2 + H(+) = [thyroglobulin]-3,5-diiodo-L-tyrosine + 2 H2O [RHEA:48960]
  2 [thyroglobulin]-3,5-diiodo-L-tyrosine + H2O2 = [thyroglobulin]-L-thyroxine + [thyroglobulin]-dehydroalanine + 2 H2O [RHEA:48964]
  [thyroglobulin]-3-iodo-L-tyrosine + [thyroglobulin]-3,5-diiodo-L-tyrosine + H2O2 = [thyroglobulin]-3,3',5-triiodo-L-thyronine + [thyroglobulin]-dehydroalanine + 2 H2O [RHEA:48968]
  [thyroglobulin]-L-tyrosine + iodide + H2O2 + H(+) = [thyroglobulin]-3-iodo-L-tyrosine + 2 H2O [RHEA:48956]
  2 iodide + H2O2 + 2 H(+) = diiodine + 2 H2O [RHEA:23336]

Pathway: thyroid hormone biosynthesis (hormone biosynthesis) in Zalophus californianus.
